A KEGG organism pathway
Organism: Conger conger (European conger) (Eukaryotes > Animals > Fishes > other Teleostei)
The steps and any description are KEGG's general ones. This genome's genes are matched to them by orthology.

Reaction sequence 1
Step 1: Uracil <=> 5,6-Dihydrouracil. 5,6-Dihydrouracil + NADP+ <=> Uracil + NADPH + H+ (R00978, EC 1.3.1.2). Catalysed by dihydropyrimidine dehydrogenase (NADP+): dpyda.1 (133126500).
Step 2: 5,6-Dihydrouracil <=> 3-Ureidopropionate. 5,6-Dihydrouracil + H2O <=> 3-Ureidopropionate (R02269, EC 3.5.2.2). Catalysed by dihydropyrimidinase: dpys (133121505).
Step 3: 3-Ureidopropionate => beta-Alanine. 3-Ureidopropionate + H2O <=> beta-Alanine + CO2 + Ammonia (R00905, EC 3.5.1.6). Catalysed by beta-ureidopropionase: upb1 (133140086).
Step 4: New starting compound: Thymine <=> (R)-5,6-Dihydrothymine. (R)-5,6-Dihydrothymine + NADP+ <=> Thymine + NADPH + H+ (R01415, EC 1.3.1.2). Catalysed by dihydropyrimidine dehydrogenase (NADP+): dpyda.1.
Step 5: (R)-5,6-Dihydrothymine <=> (R)-3-Ureidoisobutyrate. (R)-5,6-Dihydrothymine + H2O <=> (R)-3-Ureidoisobutyrate (R03055, EC 3.5.2.2). Catalysed by dihydropyrimidinase: dpys.
Step 6: (R)-3-Ureidoisobutyrate => (R)-3-Amino-2-methylpropanoate. (R)-3-Ureidoisobutyrate + H2O <=> (R)-3-Amino-2-methylpropanoate + CO2 + Ammonia (R04666, EC 3.5.1.6). Catalysed by beta-ureidopropionase: upb1.

Reaction sequence 2
Step 1: UDP => dUDP. dUDP + Thioredoxin disulfide + H2O <=> Thioredoxin + UDP (R02018, EC 1.17.4.1). Catalysed by ribonucleoside-diphosphate reductase subunit M1: rrm1 (133132538); ribonucleoside-diphosphate reductase subunit M2: 133128487, rrm2b (133136481).
Step 2: dUDP <=> dUTP. ATP + dUDP <=> ADP + dUTP (R02331, EC 2.7.4.6). Catalysed by nucleoside-diphosphate kinase: 133114447, nme3 (133114756), nme4 (133115170), nme7 (133116220), nme2a (133119292), 133121657, nme6 (133128757); adenylate/nucleoside-diphosphate kinase: ak9 (133128224).
Step 3: dUTP => dUMP. dUTP + H2O <=> dUMP + Diphosphate (R02100, EC 3.6.1.23). Catalysed by dUTP diphosphatase: dut (133111600).
Step 4: dUMP => dTMP. dUMP + 5,10-Methylenetetrahydrofolate <=> Dihydrofolate + dTMP (R02101, EC 2.1.1.45). Catalysed by thymidylate synthase: tyms (133126413).
Step 5: dTMP => dTDP. ATP + dTMP <=> ADP + dTDP (R02094, EC 2.7.4.9). Catalysed by dTMP kinase: dtymk (133127003), 133129079.
Step 6: dTDP <=> dTTP. ATP + dTDP <=> ADP + dTTP (R02093, EC 2.7.4.6). Catalysed by nucleoside-diphosphate kinase: 133114447, nme3, nme4, nme7, nme2a, 133121657, nme6; adenylate/nucleoside-diphosphate kinase: ak9.

Reaction sequence 3
Step 1: UMP <=> UDP. ATP + UMP <=> ADP + UDP (R00158, EC 2.7.4.14). Catalysed by UMP-CMP kinase: 133126127, cmpk1 (133128604); UMP-CMP kinase 2, mitochondrial: cmpk2 (133115237).
Step 2: UDP <=> UTP. ATP + UDP <=> ADP + UTP (R00156, EC 2.7.4.6). Catalysed by nucleoside-diphosphate kinase: 133114447, nme3, nme4, nme7, nme2a, 133121657, nme6; adenylate/nucleoside-diphosphate kinase: ak9.
Step 3: UTP => CTP. ATP + UTP + Ammonia <=> ADP + Orthophosphate + CTP (R00571, EC 6.3.4.2). Catalysed by CTP synthase: ctps1b (133121892). Alternatively: ATP + UTP + L-Glutamine + H2O <=> ADP + Orthophosphate + CTP + L-Glutamate (R00573, EC 6.3.4.2). Catalysed by CTP synthase: ctps1b.
Step 4: CTP <=> CDP. ATP + CDP <=> ADP + CTP (R00570, EC 2.7.4.6). Catalysed by nucleoside-diphosphate kinase: 133114447, nme3, nme4, nme7, nme2a, 133121657, nme6; adenylate/nucleoside-diphosphate kinase: ak9.

Reaction sequence 4
Step 1: ADP => dADP. dADP + Thioredoxin disulfide + H2O <=> Thioredoxin + ADP (R02017, EC 1.17.4.1). Catalysed by ribonucleoside-diphosphate reductase subunit M1: rrm1; ribonucleoside-diphosphate reductase subunit M2: 133128487, rrm2b.
Step 2: dADP => dATP. ATP + dADP <=> ADP + dATP (R01137, EC 2.7.4.6). Catalysed by nucleoside-diphosphate kinase: 133114447, nme3, nme4, nme7, nme2a, 133121657, nme6; adenylate/nucleoside-diphosphate kinase: ak9.
Step 3: New starting compound: GDP => dGDP. dGDP + Thioredoxin disulfide + H2O <=> GDP + Thioredoxin (R02019, EC 1.17.4.1). Catalysed by ribonucleoside-diphosphate reductase subunit M1: rrm1; ribonucleoside-diphosphate reductase subunit M2: 133128487, rrm2b.
Step 4: dGDP => dGTP. ATP + dGDP <=> ADP + dGTP (R01857, EC 2.7.4.6). Catalysed by nucleoside-diphosphate kinase: 133114447, nme3, nme4, nme7, nme2a, 133121657, nme6; adenylate/nucleoside-diphosphate kinase: ak9.
Step 5: New starting compound: CDP => dCDP. dCDP + Thioredoxin disulfide + H2O <=> Thioredoxin + CDP (R02024, EC 1.17.4.1). Catalysed by ribonucleoside-diphosphate reductase subunit M1: rrm1; ribonucleoside-diphosphate reductase subunit M2: 133128487, rrm2b.
Step 6: dCDP <=> dCTP. ATP + dCDP <=> ADP + dCTP (R02326, EC 2.7.4.6). Catalysed by nucleoside-diphosphate kinase: 133114447, nme3, nme4, nme7, nme2a, 133121657, nme6; adenylate/nucleoside-diphosphate kinase: ak9.
Step 7: New starting compound: UDP => dUDP. Reaction R02018 (rrm1, 133128487, rrm2b), as in step 1 of reaction sequence 2.
Step 8: dUDP <=> dUTP. Reaction R02331 (133114447, nme3, nme4, nme7, nme2a, 133121657, nme6, ak9), as in step 2 of reaction sequence 2.

Reaction sequence 5
Step 1: L-Glutamine => Carbamoyl phosphate. 2 ATP + L-Glutamine + HCO3- + H2O <=> 2 ADP + Orthophosphate + L-Glutamate + Carbamoyl phosphate (R00575, EC 6.3.5.5). Catalysed by carbamoyl-phosphate synthase / aspartate carbamoyltransferase / dihydroorotase: cad (133128153).
Step 2: Carbamoyl phosphate => N-Carbamoyl-L-aspartate. Carbamoyl phosphate + L-Aspartate <=> Orthophosphate + N-Carbamoyl-L-aspartate (R01397, EC 2.1.3.2). Catalysed by carbamoyl-phosphate synthase / aspartate carbamoyltransferase / dihydroorotase: cad.
Step 3: N-Carbamoyl-L-aspartate <=> (S)-Dihydroorotate. (S)-Dihydroorotate + H2O <=> N-Carbamoyl-L-aspartate (R01993, EC 3.5.2.3). Catalysed by carbamoyl-phosphate synthase / aspartate carbamoyltransferase / dihydroorotase: cad.
Step 4: (S)-Dihydroorotate <=> Orotate. (S)-Dihydroorotate + Quinone <=> Orotate + Hydroquinone (R01868, EC 1.3.5.2). Catalysed by dihydroorotate dehydrogenase: 133114048, 133114050, 133114053, dhodh (133131039).
Step 5: Orotate + 5-Phospho-alpha-D-ribose 1-diphosphate <=> Orotidine 5'-phosphate. Orotidine 5'-phosphate + Diphosphate <=> Orotate + 5-Phospho-alpha-D-ribose 1-diphosphate (R01870, EC 2.4.2.10). Catalysed by uridine monophosphate synthetase: umps (133124623).
Step 6: Orotidine 5'-phosphate => UMP. Orotidine 5'-phosphate <=> UMP + CO2 (R00965, EC 4.1.1.23). Catalysed by uridine monophosphate synthetase: umps.

Further reactions
* UMP => Uridine. UMP + H2O <=> Uridine + Orthophosphate (R00963, EC 3.1.3.5). Catalysed by 5'-nucleotidase: 133108227, 133109291, 133111745, nt5c2a (133118124), nt5c2b (133120910), 133122735, 133128607, nt5c1ba (133128737), 133136945, 133136956, nt5c1aa (133137882), 133140434, 133140448, 133140563, 133142420; 5'-nucleotidase: 133107840, 133128675.
* Uridine => UMP. ATP + Uridine <=> ADP + UMP (R00964, EC 2.7.1.48). Catalysed by uridine kinase: 133110449, uck2a (133127560), si:ch211-243j20.2 (133128421), uckl1b (133138240), uck1 (133142330).
* Uracil <=> Pseudouridine 5'-phosphate. Uracil + D-Ribose 5-phosphate <=> Pseudouridine 5'-phosphate + H2O (R01055, EC 4.2.1.70). Catalysed by pseudouridylate synthase / pseudouridine kinase: zgc:136858 (133119359).
* Uridine => UMP. UTP + Uridine <=> UDP + UMP (R00967). Catalysed by uridine kinase: 133110449, uck2a, si:ch211-243j20.2, uckl1b, uck1.
* Uridine => UMP. GTP + Uridine <=> GDP + UMP (R00968, EC 2.7.1.48). Catalysed by uridine kinase: 133110449, uck2a, si:ch211-243j20.2, uckl1b, uck1.
* Uridine => UMP. ITP + Uridine <=> IDP + UMP (R00970). Catalysed by uridine kinase: 133110449, uck2a, si:ch211-243j20.2, uckl1b, uck1.
* Uridine <=> Uracil. Uridine + Orthophosphate <=> Uracil + alpha-D-Ribose 1-phosphate (R01876, EC 2.4.2.3). Catalysed by uridine phosphorylase: upp2 (133116692), upp1 (133124526).
* Uridine => UMP. dGTP + Uridine <=> dGDP + UMP (R01880). Catalysed by uridine kinase: 133110449, uck2a, si:ch211-243j20.2, uckl1b, uck1.
* Uridine => UMP. dTTP + Uridine <=> dTDP + UMP (R02097). Catalysed by uridine kinase: 133110449, uck2a, si:ch211-243j20.2, uckl1b, uck1.
* Uridine => UMP. dCTP + Uridine <=> dCDP + UMP (R02327). Catalysed by uridine kinase: 133110449, uck2a, si:ch211-243j20.2, uckl1b, uck1.
* Uridine => UMP. dUTP + Uridine <=> dUDP + UMP (R02332). Catalysed by uridine kinase: 133110449, uck2a, si:ch211-243j20.2, uckl1b, uck1.
* UDP => UMP. UDP + H2O <=> UMP + Orthophosphate (R00155, EC 3.6.1.5, 3.6.1.6). Catalysed by apyrase: entpd1 (133122016), entpd3 (133128384), entpd8 (133140139); ectonucleoside triphosphate diphosphohydrolase 5/6: entpd6 (133118605), 133128455, entpd5a (133137567); soluble calcium-activated nucleotidase 1: cant1a (133115181), 133121841; ectonucleoside triphosphate diphosphohydrolase 4: entpd4 (133141152).
* dUMP => dUDP. ATP + dUMP <=> ADP + dUDP (R02098, EC 2.7.4.9). Catalysed by dTMP kinase: dtymk, 133129079.
* dUMP => Deoxyuridine. dUMP + H2O <=> Deoxyuridine + Orthophosphate (R02102, EC 3.1.3.5, 3.1.3.89). Catalysed by 5'-nucleotidase: 133108227, 133109291, 133111745, nt5c2a, nt5c2b, 133122735, 133128607, nt5c1ba, 133136945, 133136956, nt5c1aa, 133140434, 133140448, 133140563, 133142420; 5'-deoxynucleotidase: hddc2 (133129144); 5'-nucleotidase: 133107840, 133128675.
* Deoxyuridine => dUMP. ATP + Deoxyuridine <=> ADP + dUMP (R02099, EC 2.7.1.21). Catalysed by thymidine kinase: tk2 (133111006), tk1 (133122639).
* Deoxyuridine <=> Uracil. Deoxyuridine + Orthophosphate <=> Uracil + 2-Deoxy-D-ribose 1-phosphate (R02484, EC 2.4.2.3, 2.4.2.4). Catalysed by uridine phosphorylase: upp2, upp1; thymidine phosphorylase: 133134463, 133135559.
* dTMP => Thymidine. dTMP + H2O <=> Thymidine + Orthophosphate (R01569, EC 3.1.3.5, 3.1.3.89). Catalysed by 5'-nucleotidase: 133108227, 133109291, 133111745, nt5c2a, nt5c2b, 133122735, 133128607, nt5c1ba, 133136945, 133136956, nt5c1aa, 133140434, 133140448, 133140563, 133142420; 5'-deoxynucleotidase: hddc2; 5'-nucleotidase: 133107840, 133128675.
* Thymidine => dTMP. ATP + Thymidine <=> ADP + dTMP (R01567, EC 2.7.1.21). Catalysed by thymidine kinase: tk2, tk1.
* Thymidine <=> Thymine + 2-Deoxy-D-ribose 1-phosphate. Thymidine + Orthophosphate <=> Thymine + 2-Deoxy-D-ribose 1-phosphate (R01570, EC 2.4.2.4). Catalysed by thymidine phosphorylase: 133134463, 133135559.
* dTDP => dTMP. dTDP + H2O <=> dTMP + Orthophosphate (R02092, EC 3.6.1.5). Catalysed by apyrase: entpd1, entpd3, entpd8.
* dTTP => dTDP. dTTP + H2O <=> dTDP + Orthophosphate (R02095, EC 3.6.1.5). Catalysed by apyrase: entpd1, entpd3, entpd8.
* dTTP => dTMP. dTTP + H2O <=> dTMP + Diphosphate (R11323, EC 3.6.1.9, 3.6.1.-). Catalysed by ectonucleotide pyrophosphatase/phosphodiesterase family member 1/3: 133125659, enpp1 (133128701); putative bifunctional nucleoside triphosphate pyrophosphatase / methyltransferase: asmtl (133116346).
* UTP => UDP. UTP + H2O <=> UDP + Orthophosphate (R00159, EC 3.6.1.5). Catalysed by apyrase: entpd1, entpd3, entpd8.
* UTP => UMP. UTP + H2O <=> UMP + Diphosphate (R00662, EC 3.6.1.9, 3.6.1.-). Catalysed by ectonucleotide pyrophosphatase/phosphodiesterase family member 1/3: 133125659, enpp1; putative bifunctional nucleoside triphosphate pyrophosphatase / methyltransferase: asmtl.
* CTP => CMP. CTP + H2O <=> CMP + Diphosphate (R00515, EC 3.6.1.9, 3.6.1.-). Catalysed by ectonucleotide pyrophosphatase/phosphodiesterase family member 1/3: 133125659, enpp1; putative bifunctional nucleoside triphosphate pyrophosphatase / methyltransferase: asmtl.
* Cytidine => CMP. ATP + Cytidine <=> ADP + CMP (R00513, EC 2.7.1.48). Catalysed by uridine kinase: 133110449, uck2a, si:ch211-243j20.2, uckl1b, uck1.
* CMP => Cytidine. CMP + H2O <=> Cytidine + Orthophosphate (R00511, EC 3.1.3.5, 3.1.3.91). Catalysed by 5'-nucleotidase: 133108227, 133109291, 133111745, nt5c2a, nt5c2b, 133122735, 133128607, nt5c1ba, 133136945, 133136956, nt5c1aa, 133140434, 133140448, 133140563, 133142420; 5'-nucleotidase: 133107840, 133128675; 7-methylguanosine nucleotidase: nt5c3a (133108922), 133114329, 133121715.
* Cytidine => CMP. UTP + Cytidine <=> UDP + CMP (R00516). Catalysed by uridine kinase: 133110449, uck2a, si:ch211-243j20.2, uckl1b, uck1.
* CMP <=> CDP. ATP + CMP <=> ADP + CDP (R00512, EC 2.7.4.14). Catalysed by UMP-CMP kinase: 133126127, cmpk1; UMP-CMP kinase 2, mitochondrial: cmpk2.
* CDP => CMP. CDP + H2O <=> CMP + Orthophosphate (R00514, EC 3.6.1.5). Catalysed by apyrase: entpd1, entpd3, entpd8.
* dCTP => dCMP. dCTP + H2O <=> dCMP + Diphosphate (R01668, EC 3.6.1.12). Catalysed by dCTP diphosphatase: dctpp1 (133131438).
* dCMP => dUMP. dCMP + H2O <=> dUMP + Ammonia (R01663, EC 3.5.4.12). Catalysed by dCMP deaminase: dctd (133131268).
* dCMP => Deoxycytidine. dCMP + H2O <=> Deoxycytidine + Orthophosphate (R01664, EC 3.1.3.5, 3.1.3.89). Catalysed by 5'-nucleotidase: 133108227, 133109291, 133111745, nt5c2a, nt5c2b, 133122735, 133128607, nt5c1ba, 133136945, 133136956, nt5c1aa, 133140434, 133140448, 133140563, 133142420; 5'-deoxynucleotidase: hddc2; 5'-nucleotidase: 133107840, 133128675.
* Deoxycytidine => dCMP. ATP + Deoxycytidine <=> ADP + dCMP (R01666, EC 2.7.1.74). Catalysed by deoxycitidine/deoxyadenosine/deoxyguanosine kinase: zgc:110540 (133133001), dck (133142165).
* dCMP <=> dCDP. ATP + dCMP <=> ADP + dCDP (R01665, EC 2.7.4.14). Catalysed by UMP-CMP kinase: 133126127, cmpk1; UMP-CMP kinase 2, mitochondrial: cmpk2.
* 2'-Deoxy-5-hydroxymethylcytidine-5'-diphosphate => 2'-Deoxy-5-hydroxymethylcytidine-5'-triphosphate. 2'-Deoxy-5-hydroxymethylcytidine-5'-diphosphate + ATP <=> 2'-Deoxy-5-hydroxymethylcytidine-5'-triphosphate + ADP (R00139, EC 2.7.4.6). Catalysed by nucleoside-diphosphate kinase: 133114447, nme3, nme4, nme7, nme2a, 133121657, nme6.
* Deoxycytidine => Deoxyuridine. Deoxycytidine + H2O <=> Deoxyuridine + Ammonia (R02485, EC 3.5.4.5). Catalysed by cytidine deaminase: 133110315, zgc:103586 (133124585), cdaa (133139059).
* Cytidine => CMP. GTP + Cytidine <=> GDP + CMP (R00517, EC 2.7.1.48). Catalysed by uridine kinase: 133110449, uck2a, si:ch211-243j20.2, uckl1b, uck1.
* Cytidine => CMP. dATP + Cytidine <=> dADP + CMP (R01548). Catalysed by uridine kinase: 133110449, uck2a, si:ch211-243j20.2, uckl1b, uck1.
* Cytidine => Uridine. Cytidine + H2O <=> Uridine + Ammonia (R01878, EC 3.5.4.5). Catalysed by cytidine deaminase: 133110315, zgc:103586, cdaa.
* Cytidine => CMP. dGTP + Cytidine <=> dGDP + CMP (R02091). Catalysed by uridine kinase: 133110449, uck2a, si:ch211-243j20.2, uckl1b, uck1.
* Cytidine => CMP. dCTP + Cytidine <=> dCDP + CMP (R02371). Catalysed by uridine kinase: 133110449, uck2a, si:ch211-243j20.2, uckl1b, uck1.
* Cytidine => CMP. dUTP + Cytidine <=> dUDP + CMP (R02372). Catalysed by uridine kinase: 133110449, uck2a, si:ch211-243j20.2, uckl1b, uck1.
* CTP => CDP. CTP + H2O <=> CDP + Orthophosphate (R00569, EC 3.6.1.5). Catalysed by apyrase: entpd1, entpd3, entpd8.
* P1,P4-Bis(5'-uridyl) tetraphosphate => UTP. P1,P4-Bis(5'-uridyl) tetraphosphate + H2O <=> UTP + UMP (R00969, EC 3.6.1.17). Catalysed by bis(5'-nucleosidyl)-tetraphosphatase: nudt2 (133105677).
* Pseudouridine => Pseudouridine 5'-phosphate. ATP + Pseudouridine <=> ADP + Pseudouridine 5'-phosphate (R03315, EC 2.7.1.83). Catalysed by pseudouridylate synthase / pseudouridine kinase: zgc:136858.

Compounds on the reference map, across all species
UDP; DNA; RNA; CMP; CTP; L-Glutamine; UTP; Urea; beta-Alanine; UMP; Uracil; CDP; 5-Phospho-alpha-D-ribose 1-diphosphate; Carbamoyl phosphate; Thymine; Thymidine; 3-Oxopropanoate; dCMP; Orotate; Uridine; (S)-Dihydroorotate; dTDP; dTMP; dUMP; Cytosine; Malonate; 5,6-Dihydrouracil; N-Carbamoyl-L-aspartate; dCTP; dTTP; dUTP; Cytidine; Deoxyuridine; 2-Deoxy-D-ribose 1-phosphate; dCDP; Barbiturate; Deoxycytidine; 3',5'-Cyclic CMP; 3-Hydroxypropanoate; Orotidine 5'-phosphate; Pseudouridine 5'-phosphate; (R)-3-Amino-2-methylpropanoate; dUDP; 3'-UMP; Carbamate; Pseudouridine; Methylmalonate; 2',3'-Cyclic CMP; 2',3'-Cyclic UMP; 5-Methylcytosine; 3-Ureidopropionate; 5-Hydroxymethyldeoxycytidylate; 5-Methylbarbiturate; 3'-CMP; P1,P4-Bis(5'-uridyl) tetraphosphate; 2'-Deoxy-5-hydroxymethylcytidine-5'-diphosphate; 2'-Deoxy-5-hydroxymethylcytidine-5'-triphosphate; 3-Oxo-3-ureidopropanoate; (Z)-3-Ureidoacrylate peracid; (Z)-3-Peroxyaminoacrylate; Aminoacrylate; Ureidoacrylate; 3-Oxo-3-ureidoisobutyrate; (R)-5,6-Dihydrothymine; (R)-3-Ureidoisobutyrate; 3',5'-Cyclic UMP

Name of this pathway: Pyrimidine metabolism - Conger conger (European conger)
KEGG pathway ccog00240
Class: Metabolism > Nucleotide metabolism

Modules complete in this genome
* Pyrimidine degradation, uracil => beta-alanine, thymine => 3-aminoisobutanoate (M00046)
* Pyrimidine ribonucleotide biosynthesis, UMP => UDP/UTP,CDP/CTP (M00052)
* Deoxyribonucleotide biosynthesis, ADP/GDP/CDP/UDP => dATP/dGTP/dCTP/dUTP (M00053)
* Pyrimidine deoxyribonucleotide biosynthesis, UDP => dTTP (M00938)

Related pathways
* Pentose phosphate pathway; Arginine biosynthesis; Alanine, aspartate and glutamate metabolism; Valine, leucine and isoleucine degradation; beta-Alanine metabolism
